AMP biosynthesis via de novo pathway in Elaeophora elaphi

Class: Purine metabolism. Proteins placed by automatic annotation (unreviewed entries).

Sub-pathway: AMP from IMP
Step 1 of 2: adenylosuccinate synthase (EC 6.3.4.4). Genes: A0A0R3RJF8, A0A0R3RUE5
  IMP + L-aspartate + GTP = N(6)-(1,2-dicarboxyethyl)-AMP + GDP + phosphate + 2 H(+) [RHEA:15753]
